# Prochlorococcus sp. RS01

Carbohydrate-active enzymes of this genome, by CAZy family (locus or protein name [GenBank protein]).
Taxonomy ID: 1924286
Lineage: cellular organisms; Bacteria; Bacillati; Cyanobacteriota/Melainabacteria group; Cyanobacteriota; Cyanophyceae; Synechococcales; Prochlorococcaceae; Prochlorococcus; unclassified Prochlorococcus
Glycoside Hydrolases (GH) in 8 proteins; GlycosylTransferases (GT) in 24 proteins; Carbohydrate Esterases (CE) in 1 proteins; Carbohydrate-Binding Modules (CBM) in 2 proteins

GH13
  BS620_01595 [AQL31737.1]
  BS620_01600 [AQL31738.1]
  BS620_03230 [AQL32042.1]
GH57
  BS620_01940 [AQL31797.1]
GH77
  BS620_01855 [AQL31782.1]
GH100
  BS620_05895 [AQL32530.1]
GT2
  BS620_04745 [AQL32325.1]
  BS620_08610 [AQL33023.1]
  BS620_08735 [AQL33048.1]
  BS620_00785 [AQL31585.1]
  BS620_07895 [AQL32894.1]
  BS620_03620 [AQL32119.1]
GT4
  BS620_07625 [AQL32846.1]
  BS620_07860 [AQL32887.1]
  BS620_05605 [AQL32481.1]
  BS620_00965 [AQL31617.1]
  BS620_00790 [AQL31586.1]
  BS620_00865 [AQL31599.1]
  BS620_00845 [AQL31596.1]
GT5
  BS620_04510 [AQL32283.1]
GT19
  BS620_00300 [AQL31501.1]
GT20
  BS620_01560 [AQL31730.1]
GT28
  BS620_06585 [AQL32653.1]
GT35
  BS620_08200 [AQL33232.1]
GT51
  BS620_05440 [AQL32450.1]
GT81
  BS620_03235 [AQL32043.1]
GT114
  BS620_00870 [AQL31600.1]
GT119
  BS620_08305 [AQL32966.1]
  BS620_08935 [AQL33084.1]
GTnc
  BS620_07300 [AQL32786.1]
CE11
  BS620_00285 [AQL31498.1]
CBM48+GH13
  BS620_04635 [AQL32305.1]
  BS620_00365 [AQL31510.1]